One subsystem of EMBL GEMs Salinisphaera hydrothermalis C41B8, a genome-scale metabolic model of Salinisphaera hydrothermalis C41B8: 3 reactions and 3 genes.
The model file names no subsystems; reactions are grouped by the subsystem or pathway that their identifiers have in BiGG, VMH, KEGG or MetaCyc, so a group may be only a fragment of its pathway.

- FMN + H2O → Phosphate + Riboflavin in the cytosol. ACP1 FMN (EC 3.1.3.2), encoded by WP_037336710.1.
- GTP + 3 H2O → Formate + 2 H+ + Diphosphate + 2 5 Diamino 6 hydroxy 4 5 phosphoribosylamino pyrimidine in the cytosol. GTP cyclohydrolase II, encoded by WP_037333933.1.
- H+ + H2O + 2 5 Diamino 6 hydroxy 4 5 phosphoribosylamino pyrimidine → 5-Amino-6-(5'-phosphoribosylamino)uracil + Ammonium in the cytosol. Diaminohydroxyphosphoribosylaminopyrimidine deaminase, encoded by WP_051883249.1.

Subsystem: Riboflavin metabolism